fatty acid beta-oxidation II (peroxisome) in Nocardia huaxiensis
Subsystem of 2755382.3 (emmamglass/ProbioticsAndWomensHealth), a genome-scale metabolic model of Nocardia huaxiensis. It holds 3 reactions and 36 genes.
The model file names no subsystems; reactions are grouped by the subsystem or pathway that their identifiers have in BiGG, VMH, KEGG or MetaCyc, so a group may be only a fragment of its pathway.
Identifiers like mdr:MDOR_39540 are KEGG genes, often of other species, which seem to stand in for this genome's matching genes.

- O2 + Myristoyl-CoA -> H2O2 + (2E)-Tetradecenoyl-CoA in the cytosol. Acyl-Coa Oxidase (EC 1.3.3.6), encoded by mdr:MDOR_39540 or cdo:CDOO_09020 or rpa:RPA4798 or nsr:NS506_01180 or rpa:RPA1710 or aol:S58_21410 or msr:AU15_13745 or nsr:NS506_03296 or rpa:RPA1708 or psee:FRP1_20730 or nod:FOH10_16085 or cub:BJK06_16060 or rha:RHA1_ro10306 or nod:FOH10_11530 or nod:FOH10_29035 or gom:D7316_00515 or nsr:NS506_04634 or mrh:MycrhN_4251 or psey:GU243_03785 or boz:DBV39_08730 or sphk:SKP52_13620 or rpa:RPA1709 or fre:Franean1_4497 or nsr:NS506_02531 or nod:FOH10_11645 or nsr:NS506_04828 or rrs:RoseRS_2972 or nod:FOH10_33605.
- O2 + Palmitoyl-CoA -> (2E)-Hexadecenoyl-CoA + H2O2 in the cytosol. Acyl-Coa Oxidase (EC 1.3.3.6), encoded by mdr:MDOR_39540 or cdo:CDOO_09020 or rpa:RPA4798 or nsr:NS506_01180 or rpa:RPA1710 or aol:S58_21410 or msr:AU15_13745 or nsr:NS506_03296 or rpa:RPA1708 or gau:GAU_0440 or psee:FRP1_20730 or nod:FOH10_16085 or cub:BJK06_16060 or rha:RHA1_ro10306 or nod:FOH10_11530 or nod:FOH10_29035 or gom:D7316_00515 or nsr:NS506_04634 or mrh:MycrhN_4251 or psey:GU243_03785 or boz:DBV39_08730 or sphk:SKP52_13620 or rpa:RPA1709 or fre:Franean1_4497 or nsr:NS506_02531 or nod:FOH10_11645 or nsr:NS506_04828 or rrs:RoseRS_2972 or nod:FOH10_33605.
- Hexanoyl-CoA + O2 -> (2E)-Hexenoyl-CoA + H2O2 in the cytosol. Acyl-Coa Oxidase (EC 1.3.3.6), encoded by mdr:MDOR_39540 or scya:EJ357_09645 or cdo:CDOO_09020 or rpa:RPA4798 or nsr:NS506_01180 or rpa:RPA1710 or aol:S58_21410 or msr:AU15_13745 or nsr:NS506_03296 or reh:H16_B0752 or rpa:RPA1708 or ptb:DER53_04220 or psee:FRP1_20730 or nod:FOH10_16085 or ctc:CTC_01387 or cub:BJK06_16060 or rha:RHA1_ro10306 or nod:FOH10_11530 or nod:FOH10_29035 or bmb:BruAb1_1314 or gom:D7316_00515 or nsr:NS506_04634 or gps:C427_1949 or mrh:MycrhN_4251 or psey:GU243_03785 or boz:DBV39_08730 or sphk:SKP52_13620 or rpa:RPA1709 or fre:Franean1_4497 or nsr:NS506_02531 or nod:FOH10_11645 or jeo:JMA_30560 or nsr:NS506_04828 or rrs:RoseRS_2972 or nod:FOH10_33605.